7,8-dihydroneopterin triphosphate biosynthesis in Butyricicoccus porcorum

Class: Cofactor biosynthesis. Proteins placed by automatic annotation (unreviewed entries).

Sub-pathway: 7,8-dihydroneopterin triphosphate from GTP
Step 1 of 1: GTP cyclohydrolase I (EC 3.5.4.16). Genes: folE (CBW42_02990, A0A252F705)
  GTP + H2O = 7,8-dihydroneopterin 3'-triphosphate + formate + H(+) [RHEA:17473]
